Phospholipid metabolism in Methylotenera oryzisoli

Class: Lipid metabolism. Proteins placed by automatic annotation (unreviewed entries).

Member: acyl phosphate:glycerol-3-phosphate acyltransferase (EC 2.3.1.275). Genes: plsY (C3Y98_11360, A0A4Y9VNG6)
  an acyl phosphate + sn-glycerol 3-phosphate = a 1-acyl-sn-glycero-3-phosphate + phosphate [RHEA:34075]
Member: phosphate acyltransferase (EC 2.3.1.274). Genes: plsX (C3Y98_05520, A0A4Y9VR22)
  a fatty acyl-[ACP] + phosphate = an acyl phosphate + holo-[ACP] [RHEA:42292]
